A KEGG organism pathway
Organism: Micrococcus lylae (Prokaryotes > Bacteria > Actinomycetota > Micrococcus)
The steps and any description are KEGG's general ones. This genome's genes are matched to them by orthology.
Only part of this genome's gene assignments is listed here.

Reaction sequence 1 (genes listed for only part of it):
(1) L-Glutamate => 4-Aminobutanoate. Reaction R00261.
(2) 4-Aminobutanoate <=> Succinate semialdehyde. 4-Aminobutanoate + 2-Oxoglutarate <=> Succinate semialdehyde + L-Glutamate (R01648, EC 2.6.1.19). Catalysed by 4-aminobutyrate aminotransferase / (S)-3-amino-2-methylpropionate transaminase / 5-aminovalerate transaminase: gabT (CJ228_002935).
(3) Succinate semialdehyde => Succinate. Succinate semialdehyde + NAD+ + H2O <=> Succinate + NADH + H+ (R00713, EC 1.2.1.16). Catalysed by succinate-semialdehyde dehydrogenase / glutarate-semialdehyde dehydrogenase: CJ228_000495, CJ228_001870, CJ228_002920, CJ228_009525. Alternatively: Succinate semialdehyde + NADP+ + H2O <=> Succinate + NADPH + H+ (R00714, EC 1.2.1.16, 1.2.1.79). Catalysed by succinate-semialdehyde dehydrogenase / glutarate-semialdehyde dehydrogenase: CJ228_000495, CJ228_001870, CJ228_002920, CJ228_009525.

Further reactions:
* L-Glutamate <=> Ammonia + 2-Oxoglutarate. L-Glutamate + NAD+ + H2O <=> 2-Oxoglutarate + Ammonia + NADH + H+ (R00243, EC 1.4.1.3). Catalysed by glutamate dehydrogenase (NAD(P)+): CJ228_008970.
* L-Glutamate <=> Ammonia + 2-Oxoglutarate. L-Glutamate + NADP+ + H2O <=> 2-Oxoglutarate + Ammonia + NADPH + H+ (R00248, EC 1.4.1.13, 1.4.1.3, 1.4.1.4). Catalysed by glutamate dehydrogenase (NAD(P)+): CJ228_008970; glutamate dehydrogenase (NADP+): gdhA (CJ228_000025); glutamate synthase (NADPH) large chain: gltB (CJ228_003235); glutamate synthase (NADPH) small chain: CJ228_003240.
* L-Glutamine + 2-Oxoglutarate => L-Glutamate. 2 L-Glutamate + NADP+ <=> L-Glutamine + 2-Oxoglutarate + NADPH + H+ (R00114, EC 1.4.1.13). Catalysed by glutamate synthase (NADPH) large chain: gltB; glutamate synthase (NADPH) small chain: CJ228_003240.
* L-Glutamate => L-Glutamine. ATP + L-Glutamate + Ammonia <=> ADP + Orthophosphate + L-Glutamine (R00253, EC 6.3.1.2). Catalysed by glutamine synthetase: glnT (CJ228_001520), glnA (CJ228_004490), CJ228_004505.
* L-Glutamine => Ammonia + L-Glutamate. L-Glutamine + H2O <=> L-Glutamate + Ammonia (R00256, EC 3.5.1.2, 6.3.5.5). Catalysed by glutaminase: CJ228_000095, glsA (CJ228_001105), CJ228_008665; carbamoyl-phosphate synthase large subunit: carB (CJ228_004025); carbamoyl-phosphate synthase small subunit: carA (CJ228_004030); phosphoribosylformylglycinamidine synthase subunit PurQ / glutaminase: purQ (CJ228_010650).
* L-Glutamine => Carbamoyl phosphate. 2 ATP + L-Glutamine + HCO3- + H2O <=> 2 ADP + Orthophosphate + L-Glutamate + Carbamoyl phosphate (R00575, EC 6.3.5.5). Catalysed by carbamoyl-phosphate synthase large subunit: carB; carbamoyl-phosphate synthase small subunit: carA.
* L-Glutamine => D-Glucosamine 6-phosphate. L-Glutamine + D-Fructose 6-phosphate <=> L-Glutamate + D-Glucosamine 6-phosphate (R00768, EC 2.6.1.16). Catalysed by glutamine---fructose-6-phosphate transaminase (isomerizing): glmS (CJ228_005980).
* L-Glutamine => 5-Phosphoribosylamine. 5-Phosphoribosylamine + Diphosphate + L-Glutamate <=> L-Glutamine + 5-Phospho-alpha-D-ribose 1-diphosphate + H2O (R01072, EC 2.4.2.14). Catalysed by amidophosphoribosyltransferase: purF (CJ228_006890).
* (S)-1-Pyrroline-5-carboxylate <=> L-Glutamate. (S)-1-Pyrroline-5-carboxylate + NAD+ + 2 H2O <=> L-Glutamate + NADH + H+ (R00707, EC 1.2.1.88). Catalysed by RHH-type transcriptional regulator, proline utilization regulon repressor / proline dehydrogenase / delta 1-pyrroline-5-carboxylate dehydrogenase: CJ228_007285.
* (S)-1-Pyrroline-5-carboxylate <=> L-Glutamate. (S)-1-Pyrroline-5-carboxylate + NADP+ + 2 H2O <=> L-Glutamate + NADPH + H+ (R00708, EC 1.2.1.88). Catalysed by RHH-type transcriptional regulator, proline utilization regulon repressor / proline dehydrogenase / delta 1-pyrroline-5-carboxylate dehydrogenase: CJ228_007285.
* L-Alanine <=> Pyruvate. L-Alanine + 2-Oxoglutarate <=> Pyruvate + L-Glutamate (R00258, EC 2.6.1.2). Catalysed by alanine-synthesizing transaminase: CJ228_005790.
* Pyruvate => L-Alanine. L-Alanine + NAD+ + H2O <=> Pyruvate + Ammonia + NADH + H+ (R00396, EC 1.4.1.1). Catalysed by alanine dehydrogenase: ald (CJ228_007575).
* L-Aspartate <=> Oxaloacetate. L-Aspartate + 2-Oxoglutarate <=> Oxaloacetate + L-Glutamate (R00355, EC 2.6.1.1). Catalysed by aspartate aminotransferase: CJ228_006275.
* L-Aspartate => N6-(1,2-Dicarboxyethyl)-AMP. GTP + IMP + L-Aspartate <=> GDP + Orthophosphate + N6-(1,2-Dicarboxyethyl)-AMP (R01135, EC 6.3.4.4). Catalysed by adenylosuccinate synthase: CJ228_010475.
* N6-(1,2-Dicarboxyethyl)-AMP => Fumarate. N6-(1,2-Dicarboxyethyl)-AMP <=> Fumarate + AMP (R01083, EC 4.3.2.2). Catalysed by adenylosuccinate lyase: purB (CJ228_007895).
* L-Aspartate => N-Carbamoyl-L-aspartate. Carbamoyl phosphate + L-Aspartate <=> Orthophosphate + N-Carbamoyl-L-aspartate (R01397, EC 2.1.3.2). Catalysed by aspartate carbamoyltransferase catalytic subunit: CJ228_004045.
* L-Aspartate => N-(L-Arginino)succinate. ATP + L-Citrulline + L-Aspartate <=> AMP + Diphosphate + N-(L-Arginino)succinate (R01954, EC 6.3.4.5). Catalysed by argininosuccinate synthase: CJ228_004885.
* N-(L-Arginino)succinate => Fumarate. N-(L-Arginino)succinate <=> Fumarate + L-Arginine (R01086, EC 4.3.2.1). Catalysed by argininosuccinate lyase: argH (CJ228_004880).

This pathway is Alanine, aspartate and glutamate metabolism - Micrococcus lylae.
KEGG pathway mly00250
Class: Metabolism > Amino acid metabolism
